A KEGG organism pathway
Organism: Pseudomonas taetrolens (Prokaryotes > Bacteria > other Gammaproteobacteria > Pseudomonas)
Projected from a reference pathway through KEGG orthologs, so not all of it need apply to this organism.

Genes:
  fadD1 (NCTC10697_03351): acyl-CoA synthetase [K01897; EC 6.2.1.3]
  fadD_4 (NCTC10697_03352): long-chain-fatty-acid--CoA ligase [K01897; EC 6.2.1.3]
  nudC_1 (NCTC10697_03099): NADH pyrophosphatase [K03426; EC 3.6.1.22]
  icd2 (NCTC10697_01524): isocitrate dehydrogenase [NADP] [K00031; EC 1.1.1.42]
  icd (NCTC10697_01525): isocitrate dehydrogenase (NADP(+)) [K00031; EC 1.1.1.42]
  yngG (NCTC10697_01890): 3-hydroxy-3-methylglutaryl-CoA lyase [K01640; EC 4.1.3.4]
  mvaB (NCTC10697_03135): hydroxymethylglutaryl-CoA lyase MvaB [K01640; EC 4.1.3.4]
  katE (NCTC10697_00142): catalase HPII [K03781; EC 1.11.1.6]
  katA (NCTC10697_00547): catalase-like protein [K03781; EC 1.11.1.6]
  srpA (NCTC10697_02017): catalase [K03781; EC 1.11.1.6]
  sodC1 (NCTC10697_02043): copper/Zinc superoxide dismutase [K04565; EC 1.15.1.1]
  sodB (NCTC10697_01097): superoxide dismutase [K04564; EC 1.15.1.1]
  sodA (NCTC10697_03644): superoxide dismutase [Mn] [K04564; EC 1.15.1.1]

Name of this pathway: Peroxisome - Pseudomonas taetrolens
KEGG pathway ptae04146
Class: Cellular Processes > Transport and catabolism
